Protein lipoylation via endogenous pathway in Glycomyces harbinensis

Class: Protein modification. Proteins placed by automatic annotation (unreviewed entries).

Sub-pathway: protein N(6)-(lipoyl)lysine from octanoyl-[acyl-carrier-protein]
Step 1 of 2: lipoyl(octanoyl) transferase (EC 2.3.1.181). Genes: lipB (SAMN05216270_102166, A0A1G6SLP1)
  octanoyl-[ACP] + L-lysyl-[protein] = N(6)-octanoyl-L-lysyl-[protein] + holo-[ACP] + H(+) [RHEA:17665]
Step 2 of 2: lipoyl synthase (EC 2.8.1.8). Genes: lipA (SAMN05216270_102131, A0A1G6SL46)
  [[Fe-S] cluster scaffold protein carrying a second [4Fe-4S](2+) cluster] + N(6)-octanoyl-L-lysyl-[protein] + 2 oxidized [2Fe-2S]-[ferredoxin] + 2 S-adenosyl-L-methionine + 4 H(+) = [[Fe-S] cluster scaffold protein] + N(6)-[(R)-dihydrolipoyl]-L-lysyl-[protein] + 4 Fe(3+) + 2 hydrogen sulfide + 2 5'-deoxyadenosine + 2 L-methionine + 2 reduced [2Fe-2S]-[ferredoxin] [RHEA:16585]
